Coenzyme F0 biosynthesis in Methanococcus vannielii SB

Class: Cofactor biosynthesis. Proteins placed by automatic annotation (unreviewed entries).

Member: 5-amino-6-(D-ribitylamino)uracil--L-tyrosine 4-hydroxyphenyl transferase (EC 2.5.1.147). Genes: cofH (Mevan_1072, A6UR50)
  5-amino-6-(D-ribitylamino)uracil + L-tyrosine + S-adenosyl-L-methionine = 5-amino-5-(4-hydroxybenzyl)-6-(D-ribitylimino)-5,6-dihydrouracil + 2-iminoacetate + 5'-deoxyadenosine + L-methionine + H(+) [RHEA:55200]
